Pathway: Porphyrin metabolism - Qipengyuania profunda
KEGG pathway qpr00860
Organism: Qipengyuania profunda (Prokaryotes > Bacteria > Alphaproteobacteria > Qipengyuania)
The steps and any description are KEGG's general ones. This genome's genes are matched to them by orthology.
Only part of this genome's gene assignments is listed here.
Class: Metabolism > Metabolism of cofactors and vitamins

Heme biosynthesis, plants and bacteria, glutamate => heme (module M00121, partly present):
1) L-Glutamate => L-Glutamyl-tRNA(Glu). tRNA(Glu) + L-Glutamate + ATP <=> L-Glutamyl-tRNA(Glu) + Diphosphate + AMP (R05578, EC 6.1.1.17). Catalysed by glutamyl-tRNA synthetase: gltX (SD421_04300), gltX (SD421_10460).
2) L-Glutamyl-tRNA(Glu) => (S)-4-Amino-5-oxopentanoate. Reaction R04109.
3) (S)-4-Amino-5-oxopentanoate => 5-Aminolevulinate. Reaction R02272.
4) 5-Aminolevulinate => Porphobilinogen. 2 5-Aminolevulinate <=> Porphobilinogen + 2 H2O (R00036, EC 4.2.1.24). Catalysed by porphobilinogen synthase: hemB (SD421_02390).
5) Porphobilinogen => Hydroxymethylbilane. 4 Porphobilinogen + H2O <=> Hydroxymethylbilane + 4 Ammonia (R00084, EC 2.5.1.61). Catalysed by hydroxymethylbilane synthase: hemC (SD421_07655).
6) Hydroxymethylbilane => Uroporphyrinogen III. Reaction R03165.
7) Uroporphyrinogen III => Coproporphyrinogen III. Uroporphyrinogen III <=> Coproporphyrinogen III + 4 CO2 (R03197, EC 4.1.1.37). Catalysed by uroporphyrinogen decarboxylase: hemE (SD421_02525).
8) Coproporphyrinogen III => Protoporphyrinogen IX. Coproporphyrinogen III + Oxygen <=> Protoporphyrinogen IX + 2 CO2 + 2 H2O (R03220, EC 1.3.3.3). Catalysed by coproporphyrinogen III oxidase: hemF (SD421_15645).
9) Protoporphyrinogen IX => Protoporphyrin. Reaction R03222 or R09489 or R12605.
10) Protoporphyrin => Heme. Protoporphyrin + Fe2+ <=> Heme + 2 H+ (R00310, EC 4.98.1.1). Catalysed by protoporphyrin/coproporphyrin ferrochelatase: hemH (SD421_05915).

Further reactions:
* Uroporphyrinogen III => Precorrin 2. 2 S-Adenosyl-L-methionine + Uroporphyrinogen III <=> 2 S-Adenosyl-L-homocysteine + Precorrin 2 (R03194, EC 2.1.1.107). Catalysed by uroporphyrin-III C-methyltransferase: cobA (SD421_05455), cobA (SD421_07540).
* Hydrogenobyrinate a,c diamide => Cob(II)yrinate a,c diamide. Hydrogenobyrinate a,c diamide + Cobalt ion + ATP + H2O <=> Cob(II)yrinate a,c diamide + Orthophosphate + ADP + H+ (R05227, EC 6.6.1.2). Catalysed by cobaltochelatase CobS: cobS (SD421_13125).
* Coproporphyrin III => Fe-coproporphyrin III. Fe-coproporphyrin III + 2 H+ <=> Coproporphyrin III + Fe2+ (R11329, EC 4.99.1.9). Catalysed by protoporphyrin/coproporphyrin ferrochelatase: hemH.
* Glycine => 5-Aminolevulinate. Succinyl-CoA + Glycine <=> 5-Aminolevulinate + CoA + CO2 (R00830, EC 2.3.1.37). Catalysed by 5-aminolevulinate synthase: hemA (SD421_08480).
* Uroporphyrinogen I => Coproporphyrinogen I. Uroporphyrinogen I <=> Coproporphyrinogen I + 4 CO2 (R04972, EC 4.1.1.37). Catalysed by uroporphyrinogen decarboxylase: hemE.
* Fe2+ => Fe3+. Oxygen + 4 Fe2+ + 4 H+ <=> 4 Fe3+ + 2 H2O (R00078, EC 1.16.3.1). Catalysed by bacterioferritin: bfr (SD421_14595).
* Heme => Heme O. Heme + H2O + trans,trans-Farnesyl diphosphate <=> Heme O + Diphosphate (R07411, EC 2.5.1.141). Catalysed by heme o synthase: SD421_13030.
